Propanoate metabolism - Malaciobacter halophilus
KEGG pathway ahs00640
Organism: Malaciobacter halophilus (Prokaryotes > Bacteria > Campylobacterota > Malaciobacter)
Projected from a reference pathway through KEGG orthologs, so not all of it need apply to this organism.
Class: Metabolism > Carbohydrate metabolism

Methylcitrate cycle (module M00982, partly present):
1) Oxaloacetate + Propanoyl-CoA <=> 2-Methylcitrate. 2-Methylcitrate + CoA <=> Propanoyl-CoA + Oxaloacetate + H2O (R00931, EC 2.3.3.5). Catalysed by 2-methylcitrate synthase: prpC (AHALO_2328).
2) 2-Methylcitrate => 2-Methyl-trans-aconitate. 2-Methylcitrate <=> 2-Methyl-trans-aconitate + H2O (R11263, EC 4.2.1.117). Catalysed by 2-methylcitrate dehydratase (2-methyl-trans-aconitate forming): acnD (AHALO_2329).
3) 2-Methyl-trans-aconitate <=> (Z)-But-2-ene-1,2,3-tricarboxylate (R11264, EC 5.3.3.-). Catalysed by 2-methylaconitate isomerase: prpF (AHALO_2330).
4) (Z)-But-2-ene-1,2,3-tricarboxylate <=> (2S,3R)-3-Hydroxybutane-1,2,3-tricarboxylate. (2S,3R)-3-Hydroxybutane-1,2,3-tricarboxylate <=> (Z)-But-2-ene-1,2,3-tricarboxylate + H2O (R04425, EC 4.2.1.99). Catalysed by aconitate hydratase 2 / 2-methylisocitrate dehydratase: acnB (AHALO_1101).
5) (2S,3R)-3-Hydroxybutane-1,2,3-tricarboxylate <=> Succinate. (2S,3R)-3-Hydroxybutane-1,2,3-tricarboxylate <=> Pyruvate + Succinate (R00409, EC 4.1.3.30). Catalysed by methylisocitrate lyase: prpB (AHALO_2327).
6) Succinate => Fumarate. Reaction R02164. No gene is listed for this step.
7) Fumarate => (S)-Malate. (S)-Malate <=> Fumarate + H2O (R01082, EC 4.2.1.2). Catalysed by fumarate hydratase, class I: fumA (AHALO_1278); fumarate hydratase, class II: fumC (AHALO_1276).
8) (S)-Malate => Oxaloacetate. (S)-Malate + NAD+ <=> Oxaloacetate + NADH + H+ (R00342, EC 1.1.1.37). Catalysed by malate dehydrogenase: mdh (AHALO_1738). Alternatively: (S)-Malate + Quinone <=> Oxaloacetate + Hydroquinone (R00361, EC 1.1.5.4). Catalysed by malate dehydrogenase (quinone): mqo (AHALO_0589).

Further reactions:
* Propanoyl-CoA <=> Propionyladenylate. Propionyladenylate + CoA <=> AMP + Propanoyl-CoA (R00926, EC 6.2.1.1). Catalysed by acetyl-CoA synthetase: AHALO_1281.
* Propionyladenylate <=> Propanoate. ATP + Propanoate <=> Diphosphate + Propionyladenylate (R01354, EC 6.2.1.1). Catalysed by acetyl-CoA synthetase: AHALO_1281.
* Propanoyl phosphate <=> Propanoyl-CoA. Propanoyl-CoA + Orthophosphate <=> Propanoyl phosphate + CoA (R00921, EC 2.3.1.8). Catalysed by phosphate acetyltransferase: pta (AHALO_0564).
* Enzyme N6-(dihydrolipoyl)lysine => Enzyme N6-(lipoyl)lysine. Enzyme N6-(dihydrolipoyl)lysine + NAD+ <=> Enzyme N6-(lipoyl)lysine + NADH + H+ (R07618, EC 1.8.1.4). Catalysed by dihydrolipoyl dehydrogenase: lpdA (AHALO_1733).
* Propanoate <=> Propanoyl phosphate. ATP + Propanoate <=> ADP + Propanoyl phosphate (R01353, EC 2.7.2.1). Catalysed by acetate kinase: ackA1 (AHALO_0563), ackA2 (AHALO_0565).
* Propenoyl-CoA => Propanoyl-CoA. Propanoyl-CoA + NADP+ <=> Propenoyl-CoA + NADPH + H+ (R00919, EC 1.3.1.-). Catalysed by acrylyl-CoA reductase (NADPH): AHALO_0042.
* Acetyl-CoA => Malonyl-CoA. ATP + Acetyl-CoA + HCO3- <=> ADP + Orthophosphate + Malonyl-CoA (R00742, EC 6.4.1.2). Catalysed by acetyl-CoA carboxylase, biotin carboxylase subunit: accC (AHALO_0068); acetyl-CoA carboxylase carboxyl transferase subunit alpha: accA (AHALO_0327); acetyl-CoA carboxylase carboxyl transferase subunit beta: accD (AHALO_0526); acetyl-CoA carboxylase biotin carboxyl carrier protein: accB (AHALO_0069).
* Succinate <=> Succinyl-CoA. ATP + Succinate + CoA <=> ADP + Orthophosphate + Succinyl-CoA (R00405, EC 6.2.1.5). Catalysed by succinyl-CoA synthetase alpha subunit: sucD (AHALO_2306); succinyl-CoA synthetase beta subunit: sucC (AHALO_2305).
* Methylglyoxal => Hydroxyacetone. Methylglyoxal + NADPH + H+ <=> Hydroxyacetone + NADP+ (R02528, EC 1.1.1.-). Catalysed by NADP-dependent alcohol dehydrogenase: AHALO_1845.
